Base excision repair - Streptococcus acidominimus
KEGG pathway saco03410
Organism: Streptococcus acidominimus (Prokaryotes > Bacteria > Bacilli > Streptococcus)
The steps and any description are KEGG's general ones. This genome's genes are matched to them by orthology.
Class: Genetic Information Processing > Replication and repair

Genes:
  exoA (SAME_01894): exodeoxyribonuclease III [K01142; EC 3.1.11.2]
  tag (SAME_02347): DNA-3-methyladenine glycosylase I [K01246; EC 3.2.2.20]
  ligA (SAME_01640): DNA ligase (NAD+) [K01972; EC 6.5.1.2]
  polA_3 (SAME_02201): DNA polymerase I [K02335; EC 2.7.7.7]
  mutY (SAME_02094): A/G-specific adenine glycosylase [K03575; EC 3.2.2.31]
  ung (SAME_01323): uracil-DNA glycosylase [K03648; EC 3.2.2.27]
  recJ (SAME_00970): single-stranded-DNA-specific exonuclease [K07462; EC 3.1.-.-]
  mutM (SAME_00713): formamidopyrimidine-DNA glycosylase [K10563; EC 3.2.2.23, 4.2.99.18]
  nth (SAME_00573): endonuclease III [K10773; EC 3.2.2.-, 4.2.99.18]
